# Cell wall organisation > sporopollenin > exine wall formation > exine patterning factor (NEF1)

Organism: Utricularia gibba
Source: MapMan bin assignment (PLAZA 5.0)

Genes assigned to this bin (2):
- unitig_22.g6373
- unitig_22.g6372

Identifier: 21.8.3.2
Parent bin: Cell wall organisation > sporopollenin > exine wall formation
